# Thermoanaerobacterium thermosaccharolyticum T29

Carbohydrate-active enzymes of this genome, by CAZy family (locus or protein name [GenBank protein]).
Taxonomy ID: 1517
Lineage: cellular organisms; Bacteria; Bacillati; Bacillota; Clostridia; Thermoanaerobacterales; Thermoanaerobacteraceae; Thermoanaerobacterium
Glycoside Hydrolases (GH) in 43 proteins; GlycosylTransferases (GT) in 26 proteins; Polysaccharide Lyases (PL) in 2 proteins; Carbohydrate Esterases (CE) in 7 proteins; Carbohydrate-Binding Modules (CBM) in 17 proteins

GH1
  PQ689_03600 [XXF64822.1]
  PQ689_09075 [XXF63256.1]
GH2
  PQ689_12240 [XXF63829.1]
  PQ689_12250 [XXF63831.1]
  PQ689_03565 [XXF64815.1]
GH3
  PQ689_12850 [XXF63945.1]
  PQ689_12045 (NagZ) [XXF63792.1]
GH4
  PQ689_12350 [XXF63851.1]
  PQ689_12500 [XXF63879.1]
GH5
  PQ689_09680 [XXF63372.1]
  PQ689_09655 [XXF63367.1]
GH13
  PQ689_09610 (GtfA) [XXF63358.1]
GH15
  PQ689_04085 [XXF64915.1]
GH18
  PQ689_05550 [XXF65192.1]
  PQ689_10175 [XXF63461.1]
  PQ689_04295 [XXF64955.1]
  PQ689_08610 [XXF63168.1]
  PQ689_05440 [XXF65171.1]
GH23
  PQ689_05595 [XXF65201.1]
  PQ689_05630 [XXF65207.1]
GH28
  PQ689_12355 [XXF63852.1]
GH28+CEnc
  PQ689_13150 [XXF64002.1]
GH32
  PQ689_09625 [XXF63361.1]
GH36
  PQ689_00705 [XXF64293.1]
GH51
  PQ689_03605 [XXF64823.1]
GH51+CBM32
  PQ689_12090 [XXF63801.1]
GH88
  PQ689_12245 [XXF63830.1]
GH105
  PQ689_12375 [XXF63856.1]
  PQ689_12485 [XXF63876.1]
GH130
  PQ689_00695 [XXF64291.1]
  PQ689_09650 [XXF63366.1]
  PQ689_09685 [XXF63373.1]
  PQ689_09645 [XXF63365.1]
GH154
  PQ689_12225 [XXF63826.1]
GH170
  PQ689_12085 [XXF63800.1]
GH171
  PQ689_12050 [XXF63793.1]
GHnc
  PQ689_07670 [XXF62993.1]
GT2
  PQ689_04850 [XXF65059.1]
  PQ689_02945 (fragment) [XXF64695.1]
  PQ689_10500 [XXF63516.1]
  PQ689_13185 [XXF64009.1]
  PQ689_13820 [XXF64131.1]
  PQ689_06895 [XXF65441.1]
  PQ689_04865 [XXF65548.1]
GT4
  PQ689_00300 [XXF64218.1]
  PQ689_12450 (GlgA) [XXF63871.1]
  PQ689_04870 [XXF65062.1]
  PQ689_06115 [XXF65294.1]
  PQ689_08935 [XXF63232.1]
  PQ689_04880 [XXF65064.1]
GT4+GT2
  PQ689_11110 [XXF63624.1]
GT26
  PQ689_02760 [XXF64665.1]
GT28
  PQ689_01120 [XXF64371.1]
  PQ689_08825 (MurG) [XXF63210.1]
GT32
  PQ689_04855 [XXF65060.1]
GT51
  PQ689_12160 [XXF63815.1]
GT84+GH189+GH94
  PQ689_02820 [XXF64672.1]
GT119
  PQ689_03500 [XXF64802.1]
  PQ689_05740 (RodA) [XXF65227.1]
  PQ689_08830 (SpovE) [XXF63211.1]
GTnc
  PQ689_07355 [XXF62930.1]
  PQ689_05455 [XXF65174.1]
PL10
  PQ689_09305 (PelA) [XXF63301.1]
PL33
  PQ689_12230 [XXF63827.1]
CE4
  PQ689_07290 [XXF62919.1]
  PQ689_03730 [XXF64846.1]
  PQ689_05340 (fragment) [XXF65152.1]
  PQ689_02935 (PdaA) [XXF64693.1]
CE7
  PQ689_00700 [XXF64292.1]
CE9
  PQ689_11295 (NagA) [XXF63654.1]
CBM34+GH13
  PQ689_04035 [XXF64905.1]
CBM34+GH13+CBM20
  PQ689_03985 [XXF64896.1]
CBM50
  PQ689_02680 [XXF64650.1]
  PQ689_13770 [XXF64122.1]
  PQ689_00985 [XXF64348.1]
  PQ689_04310 [XXF64958.1]
CBM50+CBM50
  PQ689_08440 [XXF63138.1]
  PQ689_12400 [XXF63861.1]
  PQ689_07045 (SafA) [XXF65470.1]
CBM50+CBM50+CBM50+CBM50
  PQ689_02445 [XXF64603.1]
CBM54+GH26+CBM27+CBM23+CBM59
  PQ689_00675 [XXF64287.1]
CBM66+CBM66+GH59
  PQ689_12270 [XXF63835.1]